# Inositol phosphate metabolism - Hymenobacter tibetensis
KEGG pathway htb00562
Organism: Hymenobacter tibetensis (Prokaryotes > Bacteria > Bacteroidota > Hymenobacter)
Projected from a reference pathway through KEGG orthologs, so not all of it need apply to this organism.
Class: Metabolism > Carbohydrate metabolism

Reactions:
- 1D-myo-Inositol 3-phosphate => myo-Inositol. 1D-myo-Inositol 3-phosphate + H2O <=> myo-Inositol + Orthophosphate (R01187, EC 3.1.3.25). Catalysed by myo-inositol-1(or 4)-monophosphatase: MTX78_15085, MTX78_22350.
- Inositol 1-phosphate => myo-Inositol. Inositol 1-phosphate + H2O <=> myo-Inositol + Orthophosphate (R01185, EC 3.1.3.25). Catalysed by myo-inositol-1(or 4)-monophosphatase: MTX78_15085, MTX78_22350.
- Glycerone phosphate => D-Glyceraldehyde 3-phosphate. D-Glyceraldehyde 3-phosphate <=> Glycerone phosphate (R01015, EC 5.3.1.1). Catalysed by triosephosphate isomerase (TIM): tpiA (MTX78_02670).
- myo-Inositol 4-phosphate => myo-Inositol. myo-Inositol 4-phosphate + H2O <=> myo-Inositol + Orthophosphate (R01186, EC 3.1.3.25). Catalysed by myo-inositol-1(or 4)-monophosphatase: MTX78_15085, MTX78_22350.
